Dentinogenesis Imperfecta, Shields Type 3
Mus musculus, Rat Genome Database disease ontology annotations

Identifier: DOID:9004572
Synonyms: Brandywine type dentinogenesis imperfecta; Dentinogenesis Imperfecta, Shields Type III; DENTINOGENESIS IMPERFECTA TYPE 3; DGI-III
Parent terms: is a dentinogenesis imperfecta
Evidence codes: ISO sequence orthology

Genes annotated directly (1):
- Dspp (dentin sialophosphoprotein): ISO from CTD; ISO from OMIM; ISO PMID:15690376
